Tetrahydrofolate interconversion in Shewanella halifaxensis HAW-EB4

Class: One-carbon metabolism. Proteins placed by automatic annotation (unreviewed entries).

Member: methylenetetrahydrofolate reductase (NADH) (EC 1.5.1.54); methylenetetrahydrofolate reductase [NAD(P)H] (EC 1.5.1.20). Genes: Shal_0624 (B0TS64)
  (6S)-5-methyl-5,6,7,8-tetrahydrofolate + NAD(+) = (6R)-5,10-methylene-5,6,7,8-tetrahydrofolate + NADH + H(+) [RHEA:19821]
